Organism: Ananas comosus
Source: MapMan bin assignment (PLAZA 5.0)

Purines (51):
Aco009841, LOC109710426, LOC109712345, LOC109724274, LOC109703622, LOC109708020, Aco003427, LOC109725406, LOC109714256, LOC109725909, Aco010292, Aco001719, LOC109715588, Aco008345, LOC109715424, LOC109709003, LOC109719709, Aco012061, Aco007965, Aco000700, Aco011065, LOC109712943, LOC109725851, Aco006453, LOC109714567,
LOC109714903, LOC109719338, LOC109725839, Aco012270, LOC109726925, LOC109710551, Aco001570, LOC109707082, Aco009608, LOC109722877, LOC109718672, LOC109724051, LOC109723711, Aco020733, Aco009126, LOC109708359, LOC109723614, Aco012926, LOC109715807, LOC109720321, Aco026678, LOC109723724, LOC109716447, Aco020903, LOC109715479,
LOC109708833

Pyrimidines (30):
Aco019022, LOC109709537, LOC109710420, Aco000602, LOC109720796, Aco013849, LOC109727771, LOC109721279, LOC109717461, Aco014070, Aco013728, Aco023863, Aco025395, Aco007091, LOC109727184, LOC109710934, Aco016847, LOC109717699, LOC109714723, Aco010178, LOC109728129, Aco027278, LOC109712212, LOC109709603, LOC109721541,
Aco006662, Aco018682, LOC109713510, LOC109722189, Aco004621

Deoxynucleotides (19):
Aco003731 Aco005314 Aco007325 Aco011241 Aco012290 Aco012731 Aco012780 Aco015108 Aco016069 Aco020571 Aco028308 Aco029983 LOC109710947 LOC109714534 LOC109717546 LOC109718590 LOC109723137 LOC109723314 LOC109725320

MapMan bin: Nucleotide metabolism
Identifier: 6
Child terms with annotated genes: Nucleotide metabolism > purines (51); Nucleotide metabolism > pyrimidines (30); Nucleotide metabolism > deoxynucleotides (19)
